Type III secretion system in Microvirgula aerodenitrificans BE2.4

Genome GCF_003051865.1 (Betaproteobacteria); 23 of 37 orthologous groups present.

- FlgN, Flagellar biosynthesis/type III secretory pathway chaperone FlgN (COG3418): DAI18_RS03755 (WP_028497975.1, 156 aa)
- MltE, Lytic murein transglycosylase or regulatory protein (may contain LysM/invasin domain), includes type III secretion system proteins IagB/IpgF/YsaH (COG0741): DAI18_RS02220 (WP_199489869.1, 211 aa), DAI18_RS07055 (WP_233495265.1, 201 aa), DAI18_RS07630 (WP_107889067.1, 221 aa), DAI18_RS15825 (WP_107889893.1, 645 aa)
- LcrH, Type III secretion system chaperone LcrH/SycD/CesD/SicA/SscA/SscB, contains TPR repeats (COG6021): DAI18_RS07070 (WP_107889020.1, 152 aa)
- SctD, Type III secretion system inner ring protein YscD/PrgH/EscD/HrpQ, SctD family (COG6011): DAI18_RS06980 (WP_107889005.1, 392 aa)
- SctE, Type III secretion system needle tip translocon YopB/SipB/EspD/SseC/AopB, SctE family (COG5613): DAI18_RS07075 (WP_107889021.1, 480 aa)
- SctF, Type III secretion system needle protein YscF/PrgI/MxiH/EscF/SsaG, SctF family (COG6012): DAI18_RS06940 (WP_028500351.1, 71 aa)
- SctG, Type III secretion system pilotin YscW/InvH/MxiM, SctG/YbaY family (COG3126): DAI18_RS11175 (WP_051528604.1, 147 aa)
- SctI, Type III secretion system inner rod protein YscI/LcrO/PrgJ/MxiI/HrpB, SctI family (COG6013): DAI18_RS06950 (WP_028500349.1, 112 aa)
- SctJ, Type III secretion system inner ring protein YscJ/PrgK/MxiJ/HrcJ, SctJ family (COG4669): DAI18_RS06955 (WP_107889000.1, 240 aa)
- SctL, Flagellar biosynthesis/Type III secretion system stator protein FliH/YscL/OrgB/HrpE, SctL family (COG1317): DAI18_RS10530 (WP_159075995.1, 270 aa), DAI18_RS14820 (WP_107889802.1, 395 aa)
- SctN, Flagellar biosynthesis/Type III secretion system ATPase FliI/YscN/InvC/EscN, SctN family (COG1157): DAI18_RS07020 (WP_107889010.1, 439 aa), DAI18_RS10535 (WP_084299694.1, 467 aa), DAI18_RS14825 (WP_107889803.1, 440 aa)
- SctQ, Flagellar biosynthesis/Type III secretion system protein FliN/YscQ/SpaO/HrcQ, SctQ family (COG1886): DAI18_RS07030 (WP_107889012.1, 308 aa), DAI18_RS10560 (WP_028497674.1, 147 aa), DAI18_RS14855 (WP_107889807.1, 104 aa)
- SctR, Type III secretion system protein YscR/SpaP/EscR/HrcR, SctR family (COG4790): DAI18_RS07035 (WP_107889013.1, 216 aa)
- SctS, Type III secretion system protein YscS/SpaQ/EscS/HrcS, SctS family (COG4794): DAI18_RS07040 (WP_107889014.1, 89 aa)
- SctT, Type III secretion system protein YscT/SpaR/EscT/HrcT, SctT family (COG4791): DAI18_RS07045 (WP_107889015.1, 260 aa)
- SctU, Type III secretion system protein YscU/SpaS/EscU/HrcU, SctU family (COG4792): DAI18_RS07050 (WP_107889016.1, 351 aa)
- SctV, Type III secretion system gate protein YscV/InvA/EscV/HrcV, SctV family (COG4789): DAI18_RS07015 (WP_107890300.1, 680 aa)
- SctW, Type III secretion system gate keeper YopN/LcrE/InvE/HrpJ, SctW family (COG6017): DAI18_RS06970 (WP_107889003.1, 358 aa)
- SycN, Type III secretion system chaperone SycN (COG6023): DAI18_RS07010 (WP_233495266.1, 114 aa)
- TyeA, Type III secretion system gate regulator TyeA, interacts with or fused to YopN/HrpJ/SctW (COG6024): DAI18_RS06970 (WP_107889003.1, 358 aa)
- YlqH, Type III secretion system substrate exporter, FlhB-like (COG2257): DAI18_RS03500 (WP_107888755.1, 110 aa)
- YopP, Type III secretion system effector YopJ/YopP, protein Ser/Thr-acetyltransferase (COG6026): DAI18_RS15880 (WP_159076068.1, 466 aa)
- YscE, Type III secretion system needle pore protein YscE/SsaE/EscE (COG6019): DAI18_RS06975 (WP_107889004.1, 86 aa)
Not found in this genome: LcrQ (COG6030), SctA (COG6009), SctB (COG6010), SctK (COG6014), SctO (COG6015), SctP (COG6016), YopE (COG6025), YopH (COG5599), YopM (COG4886), YopR (COG6028), YopT (COG6029), YscB (COG6020), YscG (COG6018), YscX (COG6022)
